MapMan bin: Solute transport > carrier-mediated transport > MFS superfamily > OCT family > nicotinate transporter (NiaP)
Species: Selaginella moellendorffii
Database: MapMan bin assignment (PLAZA 5.0)
Identifier: 24.2.2.3.1
Parent bin: Solute transport > carrier-mediated transport > MFS superfamily > OCT family

Genes assigned to this bin (1):
- SMO356G0004
